A KEGG organism pathway
Organism: Nocardia wallacei (Prokaryotes > Bacteria > Actinomycetota > Nocardia)
The steps and any description are KEGG's general ones. This genome's genes are matched to them by orthology.

[Reaction sequence 1]
1. Pyruvate + Thiamin diphosphate => 2-(alpha-Hydroxyethyl)thiamine diphosphate. Pyruvate + Thiamin diphosphate <=> 2-(alpha-Hydroxyethyl)thiamine diphosphate + CO2 (R00014, EC 1.2.4.1). Catalysed by pyruvate dehydrogenase E1 component subunit alpha: pdhA (NWFMUON74_52550); pyruvate dehydrogenase E1 component subunit beta: NWFMUON74_52560; pyruvate dehydrogenase E1 component: aceE_1 (NWFMUON74_39410), aceE_2 (NWFMUON74_51860).
2. 2-(alpha-Hydroxyethyl)thiamine diphosphate + Enzyme N6-(lipoyl)lysine <=> [Dihydrolipoyllysine-residue acetyltransferase] S-acetyldihydrolipoyllysine + Thiamin diphosphate (R03270, EC 1.2.4.1). Catalysed by pyruvate dehydrogenase E1 component subunit alpha: pdhA; pyruvate dehydrogenase E1 component subunit beta: NWFMUON74_52560; pyruvate dehydrogenase E1 component: aceE_1, aceE_2.
3. [Dihydrolipoyllysine-residue acetyltransferase] S-acetyldihydrolipoyllysine <=> Acetyl-CoA + Enzyme N6-(dihydrolipoyl)lysine. Acetyl-CoA + Enzyme N6-(dihydrolipoyl)lysine <=> CoA + [Dihydrolipoyllysine-residue acetyltransferase] S-acetyldihydrolipoyllysine (R02569, EC 2.3.1.12). Catalysed by pyruvate dehydrogenase E2 component (dihydrolipoyllysine-residue acetyltransferase): NWFMUON74_49470, NWFMUON74_52570.
Alternative to steps 1-3: Pyruvate => Acetyl-CoA. Pyruvate + CoA + NAD+ <=> Acetyl-CoA + CO2 + NADH + H+ (R00209, EC 1.2.1.104). Catalysed by pyruvate dehydrogenase E1 component subunit alpha: pdhA; pyruvate dehydrogenase E1 component subunit beta: NWFMUON74_52560; pyruvate dehydrogenase E1 component: aceE_1, aceE_2; dihydrolipoyl dehydrogenase: NWFMUON74_52540, NWFMUON74_66880; pyruvate dehydrogenase E2 component (dihydrolipoyllysine-residue acetyltransferase): NWFMUON74_49470, NWFMUON74_52570. Alternatively: 2 Reduced ferredoxin + Acetyl-CoA + CO2 + 2 H+ <=> 2 Oxidized ferredoxin + Pyruvate + CoA (R01196, EC 1.2.7.11). Catalysed by 2-oxoglutarate/2-oxoacid ferredoxin oxidoreductase subunit alpha: NWFMUON74_29860; 2-oxoglutarate/2-oxoacid ferredoxin oxidoreductase subunit beta: NWFMUON74_29870.
4. Enzyme N6-(dihydrolipoyl)lysine <=> Enzyme N6-(lipoyl)lysine. Enzyme N6-(dihydrolipoyl)lysine + NAD+ <=> Enzyme N6-(lipoyl)lysine + NADH + H+ (R07618, EC 1.8.1.4). Catalysed by dihydrolipoyl dehydrogenase: NWFMUON74_52540, NWFMUON74_66880.

[Reaction sequence 2]
1. Acetyl-CoA <=> Acetyl phosphate. Acetyl-CoA + Orthophosphate <=> CoA + Acetyl phosphate (R00230, EC 2.3.1.8). Catalysed by phosphate acetyltransferase: pta (NWFMUON74_67600).
2. Acetyl phosphate <=> Acetate. ATP + Acetate <=> ADP + Acetyl phosphate (R00315, EC 2.7.2.1). Catalysed by acetate kinase: ackA (NWFMUON74_67590).

[Further reactions]
Phosphoenolpyruvate => Oxaloacetate. Orthophosphate + Oxaloacetate <=> H2O + Phosphoenolpyruvate + CO2 (R00345, EC 4.1.1.31). Catalysed by phosphoenolpyruvate carboxylase: ppc (NWFMUON74_23980).
Pyruvate <=> Phosphoenolpyruvate. ATP + Pyruvate + H2O <=> AMP + Phosphoenolpyruvate + Orthophosphate (R00199, EC 2.7.9.2). Catalysed by pyruvate, water dikinase: NWFMUON74_38340.
Phosphoenolpyruvate => Pyruvate. ATP + Pyruvate <=> ADP + Phosphoenolpyruvate (R00200, EC 2.7.1.40). Catalysed by pyruvate kinase: NWFMUON74_46970.
Acetyl phosphate => Acetate. Acetyl phosphate + H2O <=> Acetate + Orthophosphate (R00317, EC 3.6.1.7). Catalysed by acylphosphatase: acyP (NWFMUON74_21230).
Acetate <=> Acetyl-CoA. ATP + Acetate + CoA <=> ADP + Acetyl-CoA + Orthophosphate (R00229, EC 6.2.1.13). Catalysed by acetate---CoA ligase (ADP-forming): NWFMUON74_09450.
Acetate <=> Acetyl adenylate. ATP + Acetate <=> Diphosphate + Acetyl adenylate (R00316, EC 6.2.1.1). Catalysed by acetyl-CoA synthetase: acsA_1 (NWFMUON74_03620), NWFMUON74_15980, acsA_2 (NWFMUON74_38440).
Acetyl adenylate <=> Acetyl-CoA. Acetyl adenylate + CoA <=> AMP + Acetyl-CoA (R00236, EC 6.2.1.1). Catalysed by acetyl-CoA synthetase: acsA_1, NWFMUON74_15980, acsA_2.
Acetyl-CoA => Acetoacetyl-CoA. 2 Acetyl-CoA <=> CoA + Acetoacetyl-CoA (R00238, EC 2.3.1.16, 2.3.1.9). Catalysed by acetyl-CoA C-acetyltransferase: NWFMUON74_02700, ltp3 (NWFMUON74_05300), NWFMUON74_10980, atoB (NWFMUON74_27940), NWFMUON74_28680, NWFMUON74_33080, NWFMUON74_50880, NWFMUON74_57870, NWFMUON74_59450, fadA2 (NWFMUON74_69180), NWFMUON74_70760.
Acetyl-CoA => (S)-Malate. (S)-Malate + CoA <=> Acetyl-CoA + H2O + Glyoxylate (R00472, EC 2.3.3.9). Catalysed by malate synthase: glcB (NWFMUON74_42260).
(S)-Malate <=> Pyruvate. (S)-Malate + NAD+ <=> Pyruvate + CO2 + NADH + H+ (R00214, EC 1.1.1.38). Catalysed by malate dehydrogenase (oxaloacetate-decarboxylating): NWFMUON74_12610.
Pyruvate => Oxaloacetate. ATP + Pyruvate + HCO3- <=> ADP + Orthophosphate + Oxaloacetate (R00344, EC 6.4.1.1). Catalysed by pyruvate carboxylase: pyc (NWFMUON74_21050).
Pyruvate => Acetate. Pyruvate + Ubiquinone + H2O <=> Acetate + Ubiquinol + CO2 (R03145, EC 1.2.5.1). Catalysed by pyruvate dehydrogenase (quinone): poxB (NWFMUON74_14960).
Acetyl-CoA => Malonyl-CoA. ATP + Acetyl-CoA + HCO3- <=> ADP + Orthophosphate + Malonyl-CoA (R00742, EC 6.4.1.2). Catalysed by acetyl-CoA/propionyl-CoA/long-chain acyl-CoA carboxylase, biotin carboxylase, biotin carboxyl carrier protein: NWFMUON74_60540; acetyl-CoA/propionyl-CoA carboxylase carboxyl transferase subunit: NWFMUON74_51910.
Acetyl-CoA => alpha-Isopropylmalate. alpha-Isopropylmalate + CoA <=> Acetyl-CoA + 3-Methyl-2-oxobutanoic acid + H2O (R01213, EC 2.3.3.13). Catalysed by 2-isopropylmalate synthase: leuA (NWFMUON74_02870), NWFMUON74_46000.
Phosphoenolpyruvate => Pyruvate. Nucleoside triphosphate + Pyruvate <=> NDP + Phosphoenolpyruvate (R02320, EC 2.7.1.40). Catalysed by pyruvate kinase: NWFMUON74_46970.
Oxaloacetate <=> Phosphoenolpyruvate. GTP + Oxaloacetate <=> GDP + Phosphoenolpyruvate + CO2 (R00431, EC 4.1.1.32). Catalysed by phosphoenolpyruvate carboxykinase (GTP): pckG (NWFMUON74_69350).
Oxaloacetate <=> Phosphoenolpyruvate. ITP + Oxaloacetate <=> IDP + Phosphoenolpyruvate + CO2 (R00726, EC 4.1.1.32). Catalysed by phosphoenolpyruvate carboxykinase (GTP): pckG.
(S)-Malate <=> Fumarate. (S)-Malate <=> Fumarate + H2O (R01082, EC 4.2.1.2). Catalysed by fumarate hydratase, class I: NWFMUON74_31540; fumarate hydratase, class II: fumC (NWFMUON74_11360).
(S)-Malate <=> Oxaloacetate. (S)-Malate + FAD <=> Oxaloacetate + FADH2 (R01257, EC 1.1.5.4). Catalysed by malate dehydrogenase (quinone): mqo (NWFMUON74_22310).
(S)-Lactate => Acetate. (S)-Lactate + Oxygen <=> Acetate + CO2 + H2O (R00319, EC 1.13.12.4). Catalysed by lactate 2-monooxygenase: NWFMUON74_01680.
Ethanol <=> Acetaldehyde. Ethanol + NADP+ <=> Acetaldehyde + NADPH + H+ (R00746, EC 1.1.1.2). Catalysed by alcohol dehydrogenase (NADP+): adh (NWFMUON74_66380).
Acetaldehyde <=> Acetyl-CoA. Acetaldehyde + CoA + NAD+ <=> Acetyl-CoA + NADH + H+ (R00228, EC 1.2.1.10). Catalysed by acetaldehyde dehydrogenase: NWFMUON74_04880, mhpF (NWFMUON74_37280).
Acetaldehyde <=> Acetate. Acetaldehyde + NAD+ + H2O <=> Acetate + NADH + H+ (R00710, EC 1.2.1.3). Catalysed by aldehyde dehydrogenase (NAD+): NWFMUON74_28300, NWFMUON74_28650, NWFMUON74_28820, NWFMUON74_38580.
Acetaldehyde <=> Acetate. Acetaldehyde + NADP+ + H2O <=> Acetate + NADPH + H+ (R00711, EC 1.2.1.-). Catalysed by aldehyde dehydrogenase: NWFMUON74_33690.
Ethanol <=> Acetaldehyde. Ethanol + NAD+ <=> Acetaldehyde + NADH + H+ (R00754, EC 1.1.1.1). Catalysed by alcohol dehydrogenase, propanol-preferring: NWFMUON74_33920, NWFMUON74_42640.
(R)-S-Lactoylglutathione <=> Methylglyoxal. (R)-S-Lactoylglutathione <=> Glutathione + Methylglyoxal (R02530, EC 4.4.1.5). Catalysed by lactoylglutathione lyase: NWFMUON74_27630.

Name of this pathway: Pyruvate metabolism - Nocardia wallacei
KEGG pathway nwl00620
Class: Metabolism > Carbohydrate metabolism

[Modules complete in this genome]
Phosphate acetyltransferase-acetate kinase pathway, acetyl-CoA => acetate (M00579)
Pyruvate oxidation, pyruvate => acetyl-CoA (M00307)
